Organism: Chara braunii
Source: MapMan bin assignment (PLAZA 5.0)

RNA-directed (RdDM) pathway (6):
CBR_g22445 CBR_g26290 CBR_g26449 CBR_g4049 CBR_g48385 CBR_g8466

RNA-independent (7):
CBR_g48460, CBR_g15988, CBR_g36290, CBR_g31525, CBR_g4123, CBR_g38183, CBR_g32464

ROS1-mediated demethylation (2):
CBR_g34932, CBR_g48672

Cytosine reader activities (1):
CBR_g37407

MapMan bin: Chromatin organisation > DNA methylation
Identifier: 12.5
Parent bin: Chromatin organisation
Child terms with annotated genes: Chromatin organisation > DNA methylation > RNA-directed DNA methylation (RdDM) pathway (6); Chromatin organisation > DNA methylation > RNA-independent DNA methylation (7); Chromatin organisation > DNA methylation > ROS1-mediated DNA demethylation (2); Chromatin organisation > DNA methylation > cytosine methylation reader activities (1)
